Apoptosis - fly - Cynoglossus semilaevis (tongue sole)
KEGG pathway csem04214
Organism: Cynoglossus semilaevis (tongue sole) (Eukaryotes > Animals > Fishes > other Teleostei)
The steps and any description are KEGG's general ones. This genome's genes are matched to them by orthology.
Class: Cellular Processes > Cell growth and death

Interactions and regulation (reference wiring, genes placed by orthology):
  Key: -> activation, -| inhibition, => induced expression, =| repressed expression, --- binding, -+- dissociation, ..> indirect effect, -/- lost interaction, ... state change.
  elf2b/elf1/103396244 [ELF1_2_4] => casp7/casp17
  prdx4 -| xiap
  xiap -| casp7/casp17; traf4a
  casp7/casp17 -| btf3/btf3l4/103397751 [EGD1]; lmnb2; eif5; parp1
  traf4a -> map3k5/103388011 [MAP3K5]
  map3k5/103388011 [MAP3K5] -> mapk8b group (mapk8b, mapk8a, mapk10, mapk9) (indirect effect)
  mapk8b group -> jun/103398819 [JUN] (phosphorylation)
  jun/103398819 [JUN] => dusp10
  dusp10 -| mapk8b group
  eif2ak3 -> atf4a/atf4b
  atf4a/atf4b -| xiap (repression)
  103376892 [HTRA2] -| xiap
  casp8/103396239 [CASP8] -> casp7/casp17
  egfra/103377298 [EGFR] -> kras/103392975 [KRAS]
  kras/103392975 [KRAS] -> braf
  braf -> mapk3/103397828 [ERK]
  the complex of stk3 + sav1 + lats1/lats2 -| xiap (repression)
  atm -> tp63
  atr -> tp63
  traf6 -> the complex of tab2 + map3k7
  map3k7 -> map2k7 (phosphorylation)
  map2k7 -> mapk8b group (phosphorylation)

Genes:
  btf3 (103389994): nascent polypeptide-associated complex subunit beta [K01527]
  btf3l4 (103396689): nascent polypeptide-associated complex subunit beta [K01527]
  103397751: nascent polypeptide-associated complex subunit beta [K01527]
  apaf1 (103382677): apoptotic protease-activating factor 1 isoform X2 [K02084]
  boka (103376818): Bcl-2-related ovarian killer protein [K02561]
  bokb (103396062): Bcl-2-related ovarian killer protein [K02561]
  traf6 (103378810): TNF receptor-associated factor 6 [K03175; EC 2.3.2.27]
  eif5 (103382961): translation initiation factor 5 [K03262]
  prdx4 (103395467): peroxiredoxin-4 [K03386; EC 1.11.1.24]
  103377298: melanoma receptor tyrosine-protein kinase-like [K04361; EC 2.7.10.1]
  egfra (103396351): epidermal growth factor receptor isoform X1 [K04361; EC 2.7.10.1]
  braf (103383021): serine/threonine-protein kinase B-raf [K04365; EC 2.7.11.1]
  mapk3 (103393219): mitogen-activated protein kinase 1-like [K04371; EC 2.7.11.24]
  103397828: LOW QUALITY PROTEIN: mitogen-activated protein kinase 1-like [K04371; EC 2.7.11.24]
  atf4a (103383414): cyclic AMP-dependent transcription factor ATF-4-like [K04374]
  atf4b (103393286): cyclic AMP-dependent transcription factor ATF-4-like [K04374]
  casp7 (103381449): caspase-7 isoform X1 [K04397; EC 3.4.22.60]
  casp17 (103389354): caspase-7-like [K04397; EC 3.4.22.60]
  casp8 (103396237): caspase-8-like [K04398; EC 3.4.22.61]
  103396239: caspase-8-like [K04398; EC 3.4.22.61]
  tab2 (103380596): TAK1-binding protein 2 [K04404]
  stk3 (103394381): serine/threonine-protein kinase 3 [K04412]
  map3k5 (103381109): mitogen-activated protein kinase kinase kinase 5 isoform X1 [K04426; EC 2.7.11.25]
  103388011: mitogen-activated protein kinase kinase kinase 6-like [K04426; EC 2.7.11.25]
  map3k7 (103380691): mitogen-activated protein kinase kinase kinase 7 isoform X1 [K04427; EC 2.7.11.25]
  map2k7 (103383563): dual specificity mitogen-activated protein kinase kinase 7 isoform X2 [K04431; EC 2.7.12.2]
  mapk8b (103382123): mitogen-activated protein kinase 8 isoform X1 [K04440; EC 2.7.11.24]
  mapk8a (103387363): mitogen-activated protein kinase 8-like isoform X1 [K04440; EC 2.7.11.24]
  mapk10 (103390257): mitogen-activated protein kinase 10 isoform X1 [K04440; EC 2.7.11.24]
  mapk9 (103391026): mitogen-activated protein kinase 9 [K04440; EC 2.7.11.24]
  jun (103376719): transcription factor AP-1 [K04448]
  103398819: transcription factor AP-1-like isoform X2 [K04448]
  xiap (103391373): E3 ubiquitin-protein ligase XIAP-like isoform X1 [K04725; EC 2.3.2.27]
  aifm1 (103395291): apoptosis-inducing factor 1, mitochondrial [K04727; EC 1.-.-.-]
  atm (103377587): LOW QUALITY PROTEIN: serine-protein kinase ATM [K04728; EC 2.7.11.1]
  tspo (103385761): translocator protein [K05770]
  mfn2 (103384844): mitofusin-2 [K06030; EC 3.6.5.-]
  atr (103379052): serine/threonine-protein kinase ATR isoform X1 [K06640; EC 2.7.11.1]
  lmnb2 (103396903): lamin-B2 [K07611]
  kras (103380146): GTPase KRas isoform X1 [K07827]
  103392975: GTPase HRas-like [K07827]
  103383612: LOW QUALITY PROTEIN: mitochondrial Rho GTPase 1-A-like [K07870; EC 3.6.5.-]
  rhot1a (103392922): mitochondrial Rho GTPase 1-A isoform X4 [K07870; EC 3.6.5.-]
  103376892: serine protease HTRA2, mitochondrial-like [K08669; EC 3.4.21.108]
  103387743: cytochrome c isoform X2 [K08738]
  103391581: cytochrome c [K08738]
  103394258: cytochrome c-like [K08738]
  lats1 (103381111): serine/threonine-protein kinase LATS1 [K08791; EC 2.7.11.1]
  lats2 (103391987): serine/threonine-protein kinase LATS2 [K08791; EC 2.7.11.1]
  eif2ak3 (103383108): eukaryotic translation initiation factor 2-alpha kinase 3 [K08860; EC 2.7.11.1]
  elf2b (103384257): ETS-related transcription factor Elf-2 isoform X1 [K09428]
  elf1 (103390575): ETS-related transcription factor Elf-4 [K09428]
  103396244: ETS-related transcription factor Elf-1-like isoform X1 [K09428]
  traf4a (103378251): TNF receptor-associated factor 4 [K09848]
  tp63 (103399938): tumor protein 63 isoform X3 [K10149]
  birc6 (103387705): LOW QUALITY PROTEIN: baculoviral IAP repeat-containing protein 6 [K10586; EC 2.3.2.23]
  sav1 (103380859): scaffold protein salvador [K16686]
  dnm1l (103380582): dynamin-1-like protein [K17065; EC 3.6.5.5]
  103382891: dynamin-1-like protein isoform X1 [K17065; EC 3.6.5.5]
  103398237: dynamin-1-like protein isoform X1 [K17065; EC 3.6.5.5]
  dusp10 (103380881): dual specificity protein phosphatase 10 [K20216; EC 3.1.3.16, 3.1.3.48]
  parp1 (103380840): poly [ADP-ribose] polymerase 1 isoform X1 [K24070; EC 2.4.2.30]
